A KEGG organism pathway
Organism: Methanoregula boonei (Prokaryotes > Archaea > Methanobacteriota > Methanoregula)
The steps and any description are KEGG's general ones. This genome's genes are matched to them by orthology.

## Reaction sequence 1
1. L-Serine => O-Acetyl-L-serine. L-Serine + Acetyl-CoA <=> O-Acetyl-L-serine + CoA (R00586, EC 2.3.1.30). Catalysed by serine O-acetyltransferase: Mboo_1982.
2. O-Acetyl-L-serine + Hydrogen sulfide => L-Cysteine. O-Acetyl-L-serine + Hydrogen sulfide <=> L-Cysteine + Acetate (R00897, EC 2.5.1.47). Catalysed by cysteine synthase: Mboo_1983, Mboo_0420.

## Further reactions
* 3'-Phosphoadenylyl sulfate => Sulfite. Thioredoxin + 3'-Phosphoadenylyl sulfate <=> Thioredoxin disulfide + Sulfite + Adenosine 3',5'-bisphosphate (R02021, EC 1.8.4.8). Catalysed by phosphoadenosine phosphosulfate reductase: Mboo_1263.
* Sulfite <=> Hydrogen sulfide. Hydrogen sulfide + 3 NADP+ + 3 H2O <=> Sulfite + 3 NADPH + 3 H+ (R00858, EC 1.8.1.2). Catalysed by anaerobic sulfite reductase subunit C: Mboo_0870, Mboo_1475.
* Sulfite <=> Hydrogen sulfide. Sulfite + 3 NADH + 3 H+ <=> Hydrogen sulfide + 3 NAD+ + 3 H2O (R10146). Catalysed by anaerobic sulfite reductase subunit C: Mboo_0870, Mboo_1475.
* L-Homoserine => O-Succinyl-L-homoserine. Succinyl-CoA + L-Homoserine <=> CoA + O-Succinyl-L-homoserine (R01777, EC 2.3.1.46). Catalysed by homoserine O-acetyltransferase/O-succinyltransferase: Mboo_2043.

## Other genes on the map
* Mboo_0737: hypothetical protein [K15553]
* Mboo_0736: binding-protein-dependent transport systems inner membrane component [K15554]
* Mboo_0735: ABC transporter related [K15555; EC 7.6.2.14]

## Compounds on the reference map, across all species
Acetate; 3'-Phosphoadenylyl sulfate; Adenosine 3',5'-bisphosphate; Sulfate; L-Serine; Sulfur; Sulfite; L-Cysteine; L-Homocysteine; Adenylyl sulfate; L-Homoserine; Hydrogen sulfide; Thiosulfate; Cystathionine; O-Acetyl-L-serine; O-Acetyl-L-homoserine; O-Succinyl-L-homoserine; Trithionate

Name of this pathway: Sulfur metabolism - Methanoregula boonei
KEGG pathway mbn00920
Class: Metabolism > Energy metabolism

Sulfur is an essential element for life and the metabolism of organic sulfur compounds plays an important role in the global sulfur cycle. Sulfur occurs in various oxidation states ranging from +6 in sulfate to -2 in sulfide (H2S). Sulfate reduction can occur in both an energy consuming assimilatory pathway and an energy producing dissimilatory pathway. The assimilatory pathway, which is found in a wide range of organisms, produces reduced sulfur compounds for the biosynthesis of S-containing amino acids and does not lead to direct excretion of sulfide. In the dissimilatory pathway, which is restricted to obligatory anaerobic bacterial and archaeal lineages, sulfate (or sulfur) is the terminal electron acceptor of the respiratory chain producing large quantities of inorganic sulfide. Both pathways start from the activation of sulfate by reaction with ATP to form adenylyl sulfate (APS). In the assimilatory pathway APS is converted to 3'-phosphoadenylyl sulfate (PAPS) and then reduced to sulfite, and sulfite is further reduced to sulfide by the assimilatory sulfite reductase. In the dissimilatory pathway APS is directly reduced to sulfite, and sulfite is further reduced to sulfide by the dissimilatory sulfite reductase. The capacity for oxidation of sulfur is quite widespread among bacteria and archaea, comprising phototrophs and chemolithoautotrophs. The SOX (sulfur-oxidation) system is a well-known sulfur oxidation pathway and is found in both photosynthetic and non-photosynthetic sulfur-oxidizing bacteria. Green sulfur bacteria and purple sulfur bacteria carry out anoxygenic photosynthesis with reduced sulfur compounds such as sulfide and elemental sulfur, as well as thiosulfate (in some species with the SOX system), as the electron donor for photoautotrophic growth. In some chemolithoautotrophic sulfur oxidizers (such as Thiobacillus denitrificans), it has been suggested that dissimilatory sulfur reduction enzymes operate in the reverse direction, forming a sulfur oxidation pathway from sulfite to APS and then to sulfate.

## Modules complete in this genome
* Cysteine biosynthesis, serine => cysteine (M00021)
